Glycerophospholipid metabolism in Arcobacter lekithochrous LFT 1 7
Subsystem of EMBL GEMs Arcobacter lekithochrous LFT 1 7, a genome-scale metabolic model of Arcobacter lekithochrous LFT 1 7. It holds 136 reactions and 12 genes.
The model file names no subsystems; reactions are grouped by the subsystem or pathway that their identifiers have in BiGG, VMH, KEGG or MetaCyc, so a group may be only a fragment of its pathway.

- 2-Acyl-sn-glycero-3-phosphoethanolamine (n-C12:0) + ATP + Dodecanoate (n-C12:0) -> AMP + Phosphatidylethanolamine (didodecanoyl, n-C12:0) + Diphosphate in the cytosol. 2-acyl-glycerophospho-ethanolamine acyltransferase (n-C12:0), encoded by WP_071628081.1.
- 2-Acyl-sn-glycero-3-phosphoethanolamine (n-C14:0) + ATP + Tetradecanoate (n-C14:0) -> AMP + Phosphatidylethanolamine (ditetradecanoyl, n-C14:0) + Diphosphate in the cytosol. 2-acyl-glycerophospho-ethanolamine acyltransferase (n-C14:0), encoded by WP_071628081.1.
- 2-Acyl-sn-glycero-3-phosphoethanolamine (n-C14:1) + ATP + Tetradecenoate (n-C14:1) -> AMP + Phosphatidylethanolamine (ditetradec-7-enoyl, n-C14:1) + Diphosphate in the cytosol. 2-acyl-glycerophospho-ethanolamine acyltransferase (n-C14:1), encoded by WP_071628081.1.
- 2-Acyl-sn-glycero-3-phosphoethanolamine (n-C16:0) + ATP + Hexadecanoate (n-C16:0) -> AMP + Phosphatidylethanolamine (dihexadecanoyl, n-C16:0) + Diphosphate in the cytosol. 2-acyl-glycerophospho-ethanolamine acyltransferase (n-C16:0) (EC 2.3.1.40), encoded by WP_071628081.1.
- 2-Acyl-sn-glycero-3-phosphoethanolamine (n-C16:1) + ATP + Hexadecenoate (n-C16:1) -> AMP + Phosphatidylethanolamine (dihexadec-9enoyl, n-C16:1) + Diphosphate in the cytosol. 2-acyl-glycerophospho-ethanolamine acyltransferase (n-C16:1), encoded by WP_071628081.1.
- 2-Acyl-sn-glycero-3-phosphoethanolamine (n-C18:0) + ATP + Octadecanoate (n-C18:0) -> AMP + Phosphatidylethanolamine (dioctadecanoyl, n-C18:0) + Diphosphate in the cytosol. 2-acyl-glycerophospho-ethanolamine acyltransferase (n-C18:0) (EC 2.3.1.40), encoded by WP_071628081.1.
- 2-Acyl-sn-glycero-3-phosphoethanolamine (n-C18:1) + ATP + Octadecenoate (n-C18:1) -> AMP + Phosphatidylethanolamine (dioctadec-11-enoyl, n-C18:1) + Diphosphate in the cytosol. 2-acyl-glycerophospho-ethanolamine acyltransferase (n-C18:1), encoded by WP_071628081.1.
- 2-Acyl-sn-glycero-3-phosphoglycerol (n-C12:0) + ATP + Dodecanoate (n-C12:0) -> AMP + Phosphatidylglycerol (didodecanoyl, n-C12:0) + Diphosphate in the cytosol. 2-acyl-glycerophospho-glycerol acyltransferase (n-C12:0), encoded by WP_071628081.1.
- 2-Acyl-sn-glycero-3-phosphoglycerol (n-C14:0) + ATP + Tetradecanoate (n-C14:0) -> AMP + Phosphatidylglycerol (ditetradecanoyl, n-C14:0) + Diphosphate in the cytosol. 2-acyl-glycerophospho-glycerol acyltransferase (n-C14:0), encoded by WP_071628081.1.
- 2-Acyl-sn-glycero-3-phosphoglycerol (n-C14:1) + ATP + Tetradecenoate (n-C14:1) -> AMP + Phosphatidylglycerol (ditetradec-7-enoyl, n-C14:1) + Diphosphate in the cytosol. 2-acyl-glycerophospho-glycerol acyltransferase (n-C14:1), encoded by WP_071628081.1.
- 2-Acyl-sn-glycero-3-phosphoglycerol (n-C16:0) + ATP + Hexadecanoate (n-C16:0) -> AMP + Phosphatidylglycerol (dihexadecanoyl, n-C16:0) + Diphosphate in the cytosol. 2-acyl-glycerophospho-glycerol acyltransferase (n-C16:0), encoded by WP_071628081.1.
- 2-Acyl-sn-glycero-3-phosphoglycerol (n-C16:1) + ATP + Hexadecenoate (n-C16:1) -> AMP + Phosphatidylglycerol (dihexadec-9-enoyl, n-C16:1) + Diphosphate in the cytosol. 2-acyl-glycerophospho-glycerol acyltransferase (n-C16:1), encoded by WP_071628081.1.
- 2-Acyl-sn-glycero-3-phosphoglycerol (n-C18:0) + ATP + Octadecanoate (n-C18:0) -> AMP + Phosphatidylglycerol (dioctadecanoyl, n-C18:0) + Diphosphate in the cytosol. 2-acyl-glycerophospho-glycerol acyltransferase (n-C18:0), encoded by WP_071628081.1.
- 2-Acyl-sn-glycero-3-phosphoglycerol (n-C18:1) + ATP + Octadecenoate (n-C18:1) -> AMP + Phosphatidylglycerol (dioctadec-11-enoyl, n-C18:1) + Diphosphate in the cytosol. 2-acyl-glycerophospho-glycerol acyltransferase (n-C18:1), encoded by WP_071628081.1.
- Dodecanoyl-ACP (n-C12:0ACP) + H+ + Phosphate -> Acyl carrier protein + Dodecanoly-phosphate (n-C12:0) in the cytosol. Acyl-(acyl carrier protein):phosphate acyltransferase (C12:0), encoded by WP_071627570.1.
- Dodecanoly-phosphate (n-C12:0) + Glycerol 3-phosphate -> 1-dodecanoyl-sn-glycerol 3-phosphate + H+ + Phosphate in the cytosol. Acyl-phosphate:glycerol-3-phosphate acyltransferase (C12:0), encoded by WP_071626464.1.
- 1-dodecanoyl-sn-glycerol 3-phosphate + Dodecanoyl-ACP (n-C12:0ACP) -> Acyl carrier protein + 1,2-didodecanoyl-sn-glycerol 3-phosphate in the cytosol. 1-tetradecanoyl-sn-glycerol 3-phosphate O-acyltransferase (n-C12:0) (EC 2.3.1.51), encoded by WP_071625818.1 or WP_071625890.1.
- CTP + H+ + 1,2-didodecanoyl-sn-glycerol 3-phosphate -> CDP-1,2-didodecanoylglycerol + Diphosphate in the cytosol. CDP-diacylglycerol synthetase (n-C12:0) (EC 2.7.7.41), encoded by WP_071626461.1.
- CDP-1,2-didodecanoylglycerol + Glycerol 3-phosphate -> CMP + H+ + Phosphatidylglycerophosphate (didodecanoyl, n-C12:0) in the cytosol. Phosphatidylglycerol synthase (n-C12:0) (EC 2.7.8.5), no gene assigned.
- CDP-1,2-didodecanoylglycerol + L-Serine -> CMP + H+ + Phosphatidylserine (didodecanoyl, n-C12:0) in the cytosol. Phosphatidylserine syntase (n-C12:0) (EC 2.7.8.8), encoded by WP_071625423.1.
- H+ + Phosphatidylserine (didodecanoyl, n-C12:0) -> CO2 + Phosphatidylethanolamine (didodecanoyl, n-C12:0) in the cytosol. Phosphatidylserine decarboxylase (n-C12:0) (EC 4.1.1.65), no gene assigned.
- H+ + Myristoyl-ACP (n-C14:0ACP) + Phosphate -> Acyl carrier protein + Tetradecanoyl-phosphate (n-C14:0) in the cytosol. Acyl-(acyl carrier protein):phosphate acyltransferase (C14:0), encoded by WP_071627570.1.
- Glycerol 3-phosphate + Tetradecanoyl-phosphate (n-C14:0) -> 1-tetradecanoyl-sn-glycerol 3-phosphate + H+ + Phosphate in the cytosol. Acyl-phosphate:glycerol-3-phosphate acyltransferase (C14:0), encoded by WP_071626464.1.
- 1-tetradecanoyl-sn-glycerol 3-phosphate + Myristoyl-ACP (n-C14:0ACP) -> Acyl carrier protein + 1,2-ditetradecanoyl-sn-glycerol 3-phosphate in the cytosol. 1-tetradecanoyl-sn-glycerol 3-phosphate O-acyltransferase (n-C14:0) (EC 2.3.1.51), encoded by WP_071625818.1 or WP_071625890.1.
- CTP + H+ + 1,2-ditetradecanoyl-sn-glycerol 3-phosphate -> CDP-1,2-ditetradecanoylglycerol + Diphosphate in the cytosol. CDP-diacylglycerol synthetase (n-C14:0) (EC 2.7.7.41), encoded by WP_071626461.1.
- CDP-1,2-ditetradecanoylglycerol + Glycerol 3-phosphate -> CMP + H+ + Phosphatidylglycerophosphate (ditetradecanoyl, n-C14:0) in the cytosol. Phosphatidylglycerol synthase (n-C14:0), no gene assigned.
- CDP-1,2-ditetradecanoylglycerol + L-Serine -> CMP + H+ + Phosphatidylserine (ditetradecanoyl, n-C14:0) in the cytosol. Phosphatidylserine syntase (n-C14:0), encoded by WP_071625423.1.
- H+ + Phosphatidylserine (ditetradecanoyl, n-C14:0) -> CO2 + Phosphatidylethanolamine (ditetradecanoyl, n-C14:0) in the cytosol. Phosphatidylserine decarboxylase (n-C14:0), no gene assigned.
- H+ + Phosphate + Cis-tetradec-7-enoyl-[acyl-carrier protein] (n-C14:1) -> Acyl carrier protein + Tetradecanoyl-phosphate (n-C14:1) in the cytosol. Acyl-(acyl carrier protein):phosphate acyltransferase (C14:1), encoded by WP_071627570.1.
- Glycerol 3-phosphate + Tetradecanoyl-phosphate (n-C14:1) -> 1-tetradec-7-enoyl-sn-glycerol 3-phosphate + H+ + Phosphate in the cytosol. Acyl-phosphate:glycerol-3-phosphate acyltransferase (C14:1), encoded by WP_071626464.1.
- 1-tetradec-7-enoyl-sn-glycerol 3-phosphate + Cis-tetradec-7-enoyl-[acyl-carrier protein] (n-C14:1) -> Acyl carrier protein + 1,2-ditetradec-7-enoyl-sn-glycerol 3-phosphate in the cytosol. 1-tetradec-7-enoyl-sn-glycerol 3-phosphate O-acyltransferase (n-C14:1) (EC 2.3.1.51), encoded by WP_071625818.1.
- CTP + H+ + 1,2-ditetradec-7-enoyl-sn-glycerol 3-phosphate -> CDP-1,2-ditetradec-7-enoylglycerol + Diphosphate in the cytosol. CDP-diacylglycerol synthetase (n-C14:1) (EC 2.7.7.41), no gene assigned.
- CDP-1,2-ditetradec-7-enoylglycerol + Glycerol 3-phosphate -> CMP + H+ + Phosphatidylglycerophosphate (ditetradec-7-enoyl, n-C14:1) in the cytosol. Phosphatidylglycerol synthase (n-C14:1), no gene assigned.
- CDP-1,2-ditetradec-7-enoylglycerol + L-Serine -> CMP + H+ + Phosphatidylserine (ditetradec-7-enoyl, n-C14:1) in the cytosol. Phosphatidylserine syntase (n-C14:1), encoded by WP_071625423.1.
- H+ + Phosphatidylserine (ditetradec-7-enoyl, n-C14:1) -> CO2 + Phosphatidylethanolamine (ditetradec-7-enoyl, n-C14:1) in the cytosol. Phosphatidylserine decarboxylase (n-C14:1), no gene assigned.
- H+ + Palmitoyl-ACP (n-C16:0ACP) + Phosphate -> Acyl carrier protein + Hexadecanoyl-phosphate (n-C16:0) in the cytosol. Acyl-(acyl carrier protein):phosphate acyltransferase (C16:0), encoded by WP_071627570.1.
- Glycerol 3-phosphate + Hexadecanoyl-phosphate (n-C16:0) -> 1-hexadecanoyl-sn-glycerol 3-phosphate + H+ + Phosphate in the cytosol. Acyl-phosphate:glycerol-3-phosphate acyltransferase (C16:0), encoded by WP_071626464.1.
- 1-hexadecanoyl-sn-glycerol 3-phosphate + Palmitoyl-ACP (n-C16:0ACP) -> Acyl carrier protein + 1,2-dihexadecanoyl-sn-glycerol 3-phosphate in the cytosol. 1-hexadecanoyl-sn-glycerol 3-phosphate O-acyltransferase (n-C16:0) (EC 2.3.1.51), encoded by WP_071625818.1 or WP_071625890.1.
- CTP + H+ + 1,2-dihexadecanoyl-sn-glycerol 3-phosphate -> CDP-1,2-dihexadecanoylglycerol + Diphosphate in the cytosol. CDP-diacylglycerol synthetase (n-C16:0) (EC 2.7.7.41), encoded by WP_071626461.1.
- CDP-1,2-dihexadecanoylglycerol + Glycerol 3-phosphate -> CMP + H+ + Phosphatidylglycerophosphate (dihexadecanoyl, n-C16:0) in the cytosol. Phosphatidylglycerol synthase (n-C16:0) (EC 2.7.8.5), no gene assigned.
- CDP-1,2-dihexadecanoylglycerol + L-Serine -> CMP + H+ + Phosphatidylserine (dihexadecanoyl, n-C16:0) in the cytosol. Phosphatidylserine syntase (n-C16:0) (EC 2.7.8.8), encoded by WP_071625423.1.
- H+ + Phosphatidylserine (dihexadecanoyl, n-C16:0) -> CO2 + Phosphatidylethanolamine (dihexadecanoyl, n-C16:0) in the cytosol. Phosphatidylserine decarboxylase (n-C16:0) (EC 4.1.1.65), no gene assigned.
- H+ + Cis-hexadec-9-enoyl-[acyl-carrier protein] (n-C16:1) + Phosphate -> Acyl carrier protein + Hexadecanoyl-phosphate (n-C16:1) in the cytosol. Acyl-(acyl carrier protein):phosphate acyltransferase (C16:1), encoded by WP_071627570.1.
- Glycerol 3-phosphate + Hexadecanoyl-phosphate (n-C16:1) -> 1-hexadec-9-enoyl-sn-glycerol 3-phosphate + H+ + Phosphate in the cytosol. Acyl-phosphate:glycerol-3-phosphate acyltransferase (C16:1), encoded by WP_071626464.1.
- 1-hexadec-9-enoyl-sn-glycerol 3-phosphate + Cis-hexadec-9-enoyl-[acyl-carrier protein] (n-C16:1) -> Acyl carrier protein + 1,2-dihexadec-9-enoyl-sn-glycerol 3-phosphate in the cytosol. 1-hexadec-7-enoyl-sn-glycerol 3-phosphate O-acyltransferase (n-C16:1) (EC 2.3.1.51), encoded by WP_071625818.1 or WP_071625890.1.
- CTP + H+ + 1,2-dihexadec-9-enoyl-sn-glycerol 3-phosphate -> CDP-1,2-dihexadec-9-enoylglycerol + Diphosphate in the cytosol. CDP-diacylglycerol synthetase (n-C16:1) (EC 2.7.7.41), encoded by WP_071626461.1.
- CDP-1,2-dihexadec-9-enoylglycerol + Glycerol 3-phosphate -> CMP + H+ + Phosphatidylglycerophosphate (dihexadec-9-enoyl, n-C16:1) in the cytosol. Phosphatidylglycerol synthase (n-C16:1) (EC 2.7.8.5), no gene assigned.
- CDP-1,2-dihexadec-9-enoylglycerol + L-Serine -> CMP + H+ + Phosphatidylserine (dihexadec-9-enoyl, n-C16:1) in the cytosol. Phosphatidylserine syntase (n-C16:1) (EC 2.7.8.8), encoded by WP_071625423.1.
- H+ + Phosphatidylserine (dihexadec-9-enoyl, n-C16:1) -> CO2 + Phosphatidylethanolamine (dihexadec-9enoyl, n-C16:1) in the cytosol. Phosphatidylserine decarboxylase (n-C16:1) (EC 4.1.1.65), no gene assigned.
- H+ + Octadecanoyl-ACP (n-C18:0ACP) + Phosphate -> Acyl carrier protein + Octadecanoyl-phosphate (n-C18:0) in the cytosol. Acyl-(acyl carrier protein):phosphate acyltransferase (C18:0), encoded by WP_071627570.1.
- Glycerol 3-phosphate + Octadecanoyl-phosphate (n-C18:0) -> 1-octadecanoyl-sn-glycerol 3-phosphate + H+ + Phosphate in the cytosol. Acyl-phosphate:glycerol-3-phosphate acyltransferase (C18:0), encoded by WP_071626464.1.
- 1-octadecanoyl-sn-glycerol 3-phosphate + Octadecanoyl-ACP (n-C18:0ACP) -> Acyl carrier protein + 1,2-dioctadecanoyl-sn-glycerol 3-phosphate in the cytosol. 1-octadecanoyl-sn-glycerol 3-phosphate O-acyltransferase (n-C18:0) (EC 2.3.1.51), encoded by WP_071625818.1 or WP_071625890.1.
- CTP + H+ + 1,2-dioctadecanoyl-sn-glycerol 3-phosphate -> CDP-1,2-dioctadecanoylglycerol + Diphosphate in the cytosol. CDP-diacylglycerol synthetase (n-C18:0) (EC 2.7.7.41), encoded by WP_071626461.1.
- CDP-1,2-dioctadecanoylglycerol + Glycerol 3-phosphate -> CMP + H+ + Phosphatidylglycerophosphate (dioctadecanoyl, n-C18:0) in the cytosol. Phosphatidylglycerol synthase (n-C18:0) (EC 2.7.8.5), no gene assigned.
- CDP-1,2-dioctadecanoylglycerol + L-Serine -> CMP + H+ + Phosphatidylserine (dioctadecanoyl, n-C18:0) in the cytosol. Phosphatidylserine syntase (n-C18:0) (EC 2.7.8.8), encoded by WP_071625423.1.
- H+ + Phosphatidylserine (dioctadecanoyl, n-C18:0) -> CO2 + Phosphatidylethanolamine (dioctadecanoyl, n-C18:0) in the cytosol. Phosphatidylserine decarboxylase (n-C18:0) (EC 4.1.1.65), no gene assigned.
- H+ + Cis-octadec-11-enoyl-[acyl-carrier protein] (n-C18:1) + Phosphate -> Acyl carrier protein + Octadecanoyl-phosphate (n-C18:1) in the cytosol. Acyl-(acyl carrier protein):phosphate acyltransferase (C18:1), encoded by WP_071627570.1.
- Glycerol 3-phosphate + Octadecanoyl-phosphate (n-C18:1) -> 1-octadec-11-enoyl-sn-glycerol 3-phosphate + H+ + Phosphate in the cytosol. Acyl-phosphate:glycerol-3-phosphate acyltransferase (C18:1), encoded by WP_071626464.1.
- 1-octadec-11-enoyl-sn-glycerol 3-phosphate + Cis-octadec-11-enoyl-[acyl-carrier protein] (n-C18:1) -> Acyl carrier protein + 1,2-dioctadec-11-enoyl-sn-glycerol 3-phosphate in the cytosol. 1-octadec-7-enoyl-sn-glycerol 3-phosphate O-acyltransferase (n-C18:1) (EC 2.3.1.51), encoded by WP_071625818.1 or WP_071625890.1.
- CTP + H+ + 1,2-dioctadec-11-enoyl-sn-glycerol 3-phosphate -> CDP-1,2-dioctadec-11-enoylglycerol + Diphosphate in the cytosol. CDP-diacylglycerol synthetase (n-C18:1) (EC 2.7.7.41), encoded by WP_071626461.1.
- CDP-1,2-dioctadec-11-enoylglycerol + Glycerol 3-phosphate -> CMP + H+ + Phosphatidylglycerophosphate (dioctadec-11-enoyl, n-C18:1) in the cytosol. Phosphatidylglycerol synthase (n-C18:1) (EC 2.7.8.5), no gene assigned.
- CDP-1,2-dioctadec-11-enoylglycerol + L-Serine -> CMP + H+ + Phosphatidylserine (dioctadec-11-enoyl, n-C18:1) in the cytosol. Phosphatidylserine syntase (n-C18:1) (EC 2.7.8.8), encoded by WP_071625423.1.
- H+ + Phosphatidylserine (dioctadec-11-enoyl, n-C18:1) -> CO2 + Phosphatidylethanolamine (dioctadec-11-enoyl, n-C18:1) in the cytosol. Phosphatidylserine decarboxylase (n-C18:1) (EC 4.1.1.65), no gene assigned.
- Sn-Glycero-3-phosphoethanolamine + H2O -> Ethanolamine + Glycerol 3-phosphate + H+ in the cytosol. Glycerophosphodiester phosphodiesterase (Glycerophosphoethanolamine) (EC 3.1.4.46), encoded by WP_071628263.1.
- Dodecanoyl-ACP (n-C12:0ACP) + Glycerol 3-phosphate -> 1-dodecanoyl-sn-glycerol 3-phosphate + Acyl carrier protein in the cytosol. Glycerol-3-phosphate acyltransferase (C12:0) (EC 2.3.1.15), encoded by WP_071627570.1.
- Glycerol 3-phosphate + Myristoyl-ACP (n-C14:0ACP) -> 1-tetradecanoyl-sn-glycerol 3-phosphate + Acyl carrier protein in the cytosol. Glycerol-3-phosphate acyltransferase (C14:0) (EC 2.3.1.15), encoded by WP_071627570.1.
- Glycerol 3-phosphate + Palmitoyl-ACP (n-C16:0ACP) -> 1-hexadecanoyl-sn-glycerol 3-phosphate + Acyl carrier protein in the cytosol. Glycerol-3-phosphate acyltransferase (C16:0) (EC 2.3.1.15), encoded by WP_071627570.1.
- Glycerol 3-phosphate + Cis-hexadec-9-enoyl-[acyl-carrier protein] (n-C16:1) -> 1-hexadec-9-enoyl-sn-glycerol 3-phosphate + Acyl carrier protein in the cytosol. Glycerol-3-phosphate acyltransferase (C16:1) (EC 2.3.1.15), encoded by WP_071627570.1.
- Glycerol 3-phosphate + Octadecanoyl-ACP (n-C18:0ACP) -> 1-octadecanoyl-sn-glycerol 3-phosphate + Acyl carrier protein in the cytosol. Glycerol-3-phosphate acyltransferase (C18:0) (EC 2.3.1.15), encoded by WP_071627570.1.
- Glycerol 3-phosphate + Cis-octadec-11-enoyl-[acyl-carrier protein] (n-C18:1) -> 1-octadec-11-enoyl-sn-glycerol 3-phosphate + Acyl carrier protein in the cytosol. Glycerol-3-phosphate acyltransferase (C18:1) (EC 2.3.1.15), encoded by WP_071627570.1.
- Glycerol 3-phosphate + Nicotinamide adenine dinucleotide <-> Dihydroxyacetone phosphate + H+ + Nicotinamide adenine dinucleotide - reduced in the cytosol. Glycerol-3-phosphate dehydrogenase (NAD) (EC 1.1.1.94), encoded by WP_071625084.1 or WP_071626587.1.
- Glycerophosphoglycerol + H2O -> Glycerol + Glycerol 3-phosphate + H+ in the cytosol. Glycerophosphodiester phosphodiesterase (Glycerophosphoglycerol) (EC 3.1.4.46), encoded by WP_071628263.1.
- H2O + Phosphatidylglycerophosphate (didodecanoyl, n-C12:0) -> Phosphatidylglycerol (didodecanoyl, n-C12:0) + Phosphate in the periplasm. Phosphatidylglycerol phosphate phosphatase (periplasm, n-C14:0) (EC 3.1.3.27), no gene assigned.
- H2O + Phosphatidylglycerol (didodecanoyl, n-C12:0) -> 2-Acyl-sn-glycero-3-phosphoglycerol (n-C12:0) + Dodecanoate (n-C12:0) + H+ in the periplasm. Phospholipase A1 (phosphatidylglycerol, n-C12:0) (periplasm), encoded by WP_071627800.1.
- H2O + Phosphatidylglycerol (didodecanoyl, n-C12:0) -> 1-Acyl-sn-glycero-3-phosphoglycerol (n-C12:0) + Dodecanoate (n-C12:0) + H+ in the periplasm. Phospholipase A2 (phosphatidylglycerol, n-C12:0) (periplasm), encoded by WP_071627800.1.
- 1-Acyl-sn-glycero-3-phosphoglycerol (n-C12:0) + H2O -> Dodecanoate (n-C12:0) + Glycerophosphoglycerol + H+ in the periplasm. Lysophospholipase L1 (2-acylglycerophosphoglycerol, n-C12:0) (periplasm), encoded by WP_071628148.1.
- Glycerophosphoglycerol + H2O -> Glycerol + Glycerol 3-phosphate + H+ in the periplasm. Glycerophosphodiester phosphodiesterase (Glycerophosphoglycerol) (EC 3.1.4.46), no gene assigned.
- H2O + Phosphatidylglycerophosphate (ditetradecanoyl, n-C14:0) -> Phosphatidylglycerol (ditetradecanoyl, n-C14:0) + Phosphate in the periplasm. Phosphatidylglycerol phosphate phosphatase (periplasm, n-C14:0), no gene assigned.
- H2O + Phosphatidylglycerol (ditetradecanoyl, n-C14:0) -> 2-Acyl-sn-glycero-3-phosphoglycerol (n-C14:0) + H+ + Tetradecanoate (n-C14:0) in the periplasm. Phospholipase A1 (phosphatidylglycerol, n-C14:0) (periplasm), encoded by WP_071627800.1.
- H2O + Phosphatidylglycerol (ditetradecanoyl, n-C14:0) -> 1-Acyl-sn-glycero-3-phosphoglycerol (n-C14:0) + H+ + Tetradecanoate (n-C14:0) in the periplasm. Phospholipase A2 (phosphatidylglycerol, n-C14:0) (periplasm), encoded by WP_071627800.1.
- 1-Acyl-sn-glycero-3-phosphoglycerol (n-C14:0) + H2O -> Glycerophosphoglycerol + H+ + Tetradecanoate (n-C14:0) in the periplasm. Lysophospholipase L1 (2-acylglycerophosphoglycerol, n-C14:0) (periplasm), encoded by WP_071628148.1.
- H2O + Phosphatidylglycerophosphate (ditetradec-7-enoyl, n-C14:1) -> Phosphatidylglycerol (ditetradec-7-enoyl, n-C14:1) + Phosphate in the periplasm. Phosphatidylglycerol phosphate phosphatase (periplasm, n-C14:1), no gene assigned.
- H2O + Phosphatidylglycerol (ditetradec-7-enoyl, n-C14:1) -> 2-Acyl-sn-glycero-3-phosphoglycerol (n-C14:1) + H+ + Tetradecenoate (n-C14:1) in the periplasm. Phospholipase A1 (phosphatidylglycerol, n-C14:1) (periplasm), encoded by WP_071627800.1.
- H2O + Phosphatidylglycerol (ditetradec-7-enoyl, n-C14:1) -> 1-Acyl-sn-glycero-3-phosphoglycerol (n-C14:1) + H+ + Tetradecenoate (n-C14:1) in the periplasm. Phospholipase A2 (phosphatidylglycerol, n-C14:1) (periplasm), encoded by WP_071627800.1.
- 1-Acyl-sn-glycero-3-phosphoglycerol (n-C14:1) + H2O -> Glycerophosphoglycerol + H+ + Tetradecenoate (n-C14:1) in the periplasm. Lysophospholipase L1 (2-acylglycerophosphoglycerol, n-C14:1) (periplasm), encoded by WP_071628148.1.
- H2O + Phosphatidylglycerophosphate (dihexadecanoyl, n-C16:0) -> Phosphatidylglycerol (dihexadecanoyl, n-C16:0) + Phosphate in the periplasm. Phosphatidylglycerol phosphate phosphatase (periplasm, n-C16:0) (EC 3.1.3.27), no gene assigned.
- H2O + Phosphatidylglycerol (dihexadecanoyl, n-C16:0) -> 2-Acyl-sn-glycero-3-phosphoglycerol (n-C16:0) + H+ + Hexadecanoate (n-C16:0) in the periplasm. Phospholipase A1 (phosphatidylglycerol, n-C16:0) (periplasm), encoded by WP_071627800.1.
- H2O + Phosphatidylglycerol (dihexadecanoyl, n-C16:0) -> 1-Acyl-sn-glycero-3-phosphoglycerol (n-C16:0) + H+ + Hexadecanoate (n-C16:0) in the periplasm. Phospholipase A2 (phosphatidylglycerol, n-C16:0) (periplasm), encoded by WP_071627800.1.
- 1-Acyl-sn-glycero-3-phosphoglycerol (n-C16:0) + H2O -> Glycerophosphoglycerol + H+ + Hexadecanoate (n-C16:0) in the periplasm. Lysophospholipase L1 (2-acylglycerophosphoglycerol, n-C16:0) (periplasm), encoded by WP_071628148.1.
- H2O + Phosphatidylglycerophosphate (dihexadec-9-enoyl, n-C16:1) -> Phosphatidylglycerol (dihexadec-9-enoyl, n-C16:1) + Phosphate in the periplasm. Phosphatidylglycerol phosphate phosphatase (periplasm, n-C16:1) (EC 3.1.3.27), no gene assigned.
- H2O + Phosphatidylglycerol (dihexadec-9-enoyl, n-C16:1) -> 2-Acyl-sn-glycero-3-phosphoglycerol (n-C16:1) + H+ + Hexadecenoate (n-C16:1) in the periplasm. Phospholipase A1 (phosphatidylglycerol, n-C16:1) (periplasm), encoded by WP_071627800.1.
- H2O + Phosphatidylglycerol (dihexadec-9-enoyl, n-C16:1) -> 1-Acyl-sn-glycero-3-phosphoglycerol (n-C16:1) + H+ + Hexadecenoate (n-C16:1) in the periplasm. Phospholipase A2 (phosphatidylglycerol, n-C16:1) (periplasm), encoded by WP_071627800.1.
- 1-Acyl-sn-glycero-3-phosphoglycerol (n-C16:1) + H2O -> Glycerophosphoglycerol + H+ + Hexadecenoate (n-C16:1) in the periplasm. Lysophospholipase L1 (2-acylglycerophosphoglycerol, n-C16:1) (periplasm), encoded by WP_071628148.1.
- H2O + Phosphatidylglycerophosphate (dioctadecanoyl, n-C18:0) -> Phosphatidylglycerol (dioctadecanoyl, n-C18:0) + Phosphate in the periplasm. Phosphatidylglycerol phosphate phosphatase (periplasm, n-C18:0) (EC 3.1.3.27), no gene assigned.
- H2O + Phosphatidylglycerol (dioctadecanoyl, n-C18:0) -> 2-Acyl-sn-glycero-3-phosphoglycerol (n-C18:0) + H+ + Octadecanoate (n-C18:0) in the periplasm. Phospholipase A1 (phosphatidylglycerol, n-C18:0) (periplasm), encoded by WP_071627800.1.
- H2O + Phosphatidylglycerol (dioctadecanoyl, n-C18:0) -> 1-Acyl-sn-glycero-3-phosphoglycerol (n-C18:0) + H+ + Octadecanoate (n-C18:0) in the periplasm. Phospholipase A2 (phosphatidylglycerol, n-C18:0) (periplasm), encoded by WP_071627800.1.
- 1-Acyl-sn-glycero-3-phosphoglycerol (n-C18:0) + H2O -> Glycerophosphoglycerol + H+ + Octadecanoate (n-C18:0) in the periplasm. Lysophospholipase L1 (2-acylglycerophosphoglycerol, n-C18:0) (periplasm), encoded by WP_071628148.1.
- H2O + Phosphatidylglycerophosphate (dioctadec-11-enoyl, n-C18:1) -> Phosphatidylglycerol (dioctadec-11-enoyl, n-C18:1) + Phosphate in the periplasm. Phosphatidylglycerol phosphate phosphatase (periplasm, n-C18:1) (EC 3.1.3.27), no gene assigned.
- H2O + Phosphatidylglycerol (dioctadec-11-enoyl, n-C18:1) -> 2-Acyl-sn-glycero-3-phosphoglycerol (n-C18:1) + H+ + Octadecenoate (n-C18:1) in the periplasm. Phospholipase A1 (phosphatidylglycerol, n-C18:1) (periplasm), encoded by WP_071627800.1.
- H2O + Phosphatidylglycerol (dioctadec-11-enoyl, n-C18:1) -> 1-Acyl-sn-glycero-3-phosphoglycerol (n-C18:1) + H+ + Octadecenoate (n-C18:1) in the periplasm. Phospholipase A2 (phosphatidylglycerol, n-C18:1) (periplasm), encoded by WP_071627800.1.
- 1-Acyl-sn-glycero-3-phosphoglycerol (n-C18:1) + H2O -> Glycerophosphoglycerol + H+ + Octadecenoate (n-C18:1) in the periplasm. Lysophospholipase L1 (2-acylglycerophosphoglycerol, n-C18:1) (periplasm), encoded by WP_071628148.1.
- H2O + Phosphatidylethanolamine (didodecanoyl, n-C12:0) -> 2-Acyl-sn-glycero-3-phosphoethanolamine (n-C12:0) + Dodecanoate (n-C12:0) + H+ in the periplasm. Phospholipase A1 (phosphatidylethanolamine, n-C12:0) (periplasm), encoded by WP_071627800.1.
- H2O + Phosphatidylethanolamine (ditetradecanoyl, n-C14:0) -> 2-Acyl-sn-glycero-3-phosphoethanolamine (n-C14:0) + H+ + Tetradecanoate (n-C14:0) in the periplasm. Phospholipase A1 (phosphatidylethanolamine, n-C14:0) (periplasm), encoded by WP_071627800.1.
- H2O + Phosphatidylethanolamine (ditetradec-7-enoyl, n-C14:1) -> 2-Acyl-sn-glycero-3-phosphoethanolamine (n-C14:1) + H+ + Tetradecenoate (n-C14:1) in the periplasm. Phospholipase A1 (phosphatidylethanolamine, n-C14:1) (periplasm), encoded by WP_071627800.1.
- H2O + Phosphatidylethanolamine (dihexadecanoyl, n-C16:0) -> 2-Acyl-sn-glycero-3-phosphoethanolamine (n-C16:0) + H+ + Hexadecanoate (n-C16:0) in the periplasm. Phospholipase A1 (phosphatidylethanolamine, n-C16:0) (periplasm) (EC 3.1.1.32), encoded by WP_071627800.1.
- H2O + Phosphatidylethanolamine (dihexadec-9enoyl, n-C16:1) -> 2-Acyl-sn-glycero-3-phosphoethanolamine (n-C16:1) + H+ + Hexadecenoate (n-C16:1) in the periplasm. Phospholipase A1 (phosphatidylethanolamine, n-C16:1) (periplasm), encoded by WP_071627800.1.
- H2O + Phosphatidylethanolamine (dioctadecanoyl, n-C18:0) -> 2-Acyl-sn-glycero-3-phosphoethanolamine (n-C18:0) + H+ + Octadecanoate (n-C18:0) in the periplasm. Phospholipase A1 (phosphatidylethanolamine, n-C18:0) (periplasm) (EC 3.1.1.32), encoded by WP_071627800.1.
- H2O + Phosphatidylethanolamine (dioctadec-11-enoyl, n-C18:1) -> 2-Acyl-sn-glycero-3-phosphoethanolamine (n-C18:1) + H+ + Octadecenoate (n-C18:1) in the periplasm. Phospholipase A1 (phosphatidylethanolamine, n-C18:1) (periplasm), encoded by WP_071627800.1.
- H2O + 1,2-didodecanoyl-sn-glycerol 3-phosphate -> 1-dodecanoyl-sn-glycerol 3-phosphate + Dodecanoate (n-C12:0) + H+ in the periplasm. Phospholipase A2 (phosphatidate, n-C12:0) (periplasm) (EC 3.1.1.4), encoded by WP_071627800.1.
- 1-dodecanoyl-sn-glycerol 3-phosphate + H2O -> Dodecanoate (n-C12:0) + Glycerol 3-phosphate + H+ in the periplasm. Lysophospholipase L1 (2-acylglycerophosphotidate, n-C12:0) (periplasm) (EC 3.1.1.5), encoded by WP_071628148.1.
- H2O + 1,2-ditetradecanoyl-sn-glycerol 3-phosphate -> 1-tetradecanoyl-sn-glycerol 3-phosphate + H+ + Tetradecanoate (n-C14:0) in the periplasm. Phospholipase A2 (phosphatidate, n-C14:0) (periplasm) (EC 3.1.1.4), encoded by WP_071627800.1.
- 1-tetradecanoyl-sn-glycerol 3-phosphate + H2O -> Glycerol 3-phosphate + H+ + Tetradecanoate (n-C14:0) in the periplasm. Lysophospholipase L1 (2-acylglycerophosphotidate, n-C14:0) (periplasm) (EC 3.1.1.5), encoded by WP_071628148.1.
- H2O + 1,2-ditetradec-7-enoyl-sn-glycerol 3-phosphate -> 1-tetradec-7-enoyl-sn-glycerol 3-phosphate + H+ + Tetradecenoate (n-C14:1) in the periplasm. Phospholipase A2 (phosphatidate, n-C14:1) (periplasm) (EC 3.1.1.4), encoded by WP_071627800.1.
- 1-tetradec-7-enoyl-sn-glycerol 3-phosphate + H2O -> Glycerol 3-phosphate + H+ + Tetradecenoate (n-C14:1) in the periplasm. Lysophospholipase L1 (2-acylglycerophosphotidate, n-C14:1) (periplasm) (EC 3.1.1.5), encoded by WP_071628148.1.
- H2O + 1,2-dihexadecanoyl-sn-glycerol 3-phosphate -> 1-hexadecanoyl-sn-glycerol 3-phosphate + H+ + Hexadecanoate (n-C16:0) in the periplasm. Phospholipase A2 (phosphatidate, n-C16:0) (periplasm) (EC 3.1.1.4), encoded by WP_071627800.1.
- 1-hexadecanoyl-sn-glycerol 3-phosphate + H2O -> Glycerol 3-phosphate + H+ + Hexadecanoate (n-C16:0) in the periplasm. Lysophospholipase L1 (2-acylglycerophosphotidate, n-C16:0) (periplasm) (EC 3.1.1.5), encoded by WP_071628148.1.
- H2O + 1,2-dihexadec-9-enoyl-sn-glycerol 3-phosphate -> 1-hexadec-9-enoyl-sn-glycerol 3-phosphate + H+ + Hexadecenoate (n-C16:1) in the periplasm. Phospholipase A2 (phosphatidate, n-C16:1) (periplasm), encoded by WP_071627800.1.
- 1-hexadec-9-enoyl-sn-glycerol 3-phosphate + H2O -> Glycerol 3-phosphate + H+ + Hexadecenoate (n-C16:1) in the periplasm. Lysophospholipase L1 (2-acylglycerophosphotidate, n-C16:1) (periplasm), encoded by WP_071628148.1.
- H2O + 1,2-dioctadecanoyl-sn-glycerol 3-phosphate -> 1-octadecanoyl-sn-glycerol 3-phosphate + H+ + Octadecanoate (n-C18:0) in the periplasm. Phospholipase A2 (phosphatidate, n-C18:0) (periplasm) (EC 3.1.1.4), encoded by WP_071627800.1.
- 1-octadecanoyl-sn-glycerol 3-phosphate + H2O -> Glycerol 3-phosphate + H+ + Octadecanoate (n-C18:0) in the periplasm. Lysophospholipase L1 (2-acylglycerophosphotidate, n-C18:0) (periplasm) (EC 3.1.1.5), encoded by WP_071628148.1.
- H2O + 1,2-dioctadec-11-enoyl-sn-glycerol 3-phosphate -> 1-octadec-11-enoyl-sn-glycerol 3-phosphate + H+ + Octadecenoate (n-C18:1) in the periplasm. Phospholipase A2 (phosphatidate, n-C18:1) (periplasm), encoded by WP_071627800.1.
- 1-octadec-11-enoyl-sn-glycerol 3-phosphate + H2O -> Glycerol 3-phosphate + H+ + Octadecenoate (n-C18:1) in the periplasm. Lysophospholipase L1 (2-acylglycerophosphotidate, n-C18:1) (periplasm), encoded by WP_071628148.1.
- H2O + Phosphatidylethanolamine (didodecanoyl, n-C12:0) -> 1-Acyl-sn-glycero-3-phosphoethanolamine (n-C12:0) + Dodecanoate (n-C12:0) + H+ in the periplasm. Phospholipase A2 (phosphatidylethanolamine, n-C12:0) (periplasm), encoded by WP_071627800.1.
- 1-Acyl-sn-glycero-3-phosphoethanolamine (n-C12:0) + H2O -> Dodecanoate (n-C12:0) + Sn-Glycero-3-phosphoethanolamine + H+ in the periplasm. Lysophospholipase L1 (2-acylglycerophosphoethanolamine, n-C12:0) (periplasm), encoded by WP_071628148.1.
- H2O + Phosphatidylethanolamine (ditetradecanoyl, n-C14:0) -> 1-Acyl-sn-glycero-3-phosphoethanolamine (n-C14:0) + H+ + Tetradecanoate (n-C14:0) in the periplasm. Phospholipase A2 (phosphatidylethanolamine, n-C14:0) (periplasm), encoded by WP_071627800.1.
- 1-Acyl-sn-glycero-3-phosphoethanolamine (n-C14:0) + H2O -> Sn-Glycero-3-phosphoethanolamine + H+ + Tetradecanoate (n-C14:0) in the periplasm. Lysophospholipase L1 (2-acylglycerophosphoethanolamine, n-C14:0) (periplasm), encoded by WP_071628148.1.
- H2O + Phosphatidylethanolamine (ditetradec-7-enoyl, n-C14:1) -> 1-Acyl-sn-glycero-3-phosphoethanolamine (n-C14:1) + H+ + Tetradecenoate (n-C14:1) in the periplasm. Phospholipase A2 (phosphatidylethanolamine, n-C14:1) (periplasm), encoded by WP_071627800.1.
- 1-Acyl-sn-glycero-3-phosphoethanolamine (n-C14:1) + H2O -> Sn-Glycero-3-phosphoethanolamine + H+ + Tetradecenoate (n-C14:1) in the periplasm. Lysophospholipase L1 (2-acylglycerophosphoethanolamine, n-C14:1) (periplasm), encoded by WP_071628148.1.
- H2O + Phosphatidylethanolamine (dihexadecanoyl, n-C16:0) -> 1-Acyl-sn-glycero-3-phosphoethanolamine (n-C16:0) + H+ + Hexadecanoate (n-C16:0) in the periplasm. Phospholipase A2 (phosphatidylethanolamine, n-C16:0) (periplasm), encoded by WP_071627800.1.
- 1-Acyl-sn-glycero-3-phosphoethanolamine (n-C16:0) + H2O -> Sn-Glycero-3-phosphoethanolamine + H+ + Hexadecanoate (n-C16:0) in the periplasm. Lysophospholipase L1 (2-acylglycerophosphoethanolamine, n-C16:0) (periplasm), encoded by WP_071628148.1.
- H2O + Phosphatidylethanolamine (dihexadec-9enoyl, n-C16:1) -> 1-Acyl-sn-glycero-3-phosphoethanolamine (n-C16:1) + H+ + Hexadecenoate (n-C16:1) in the periplasm. Phospholipase A2 (phosphatidylethanolamine, n-C16:1) (periplasm), encoded by WP_071627800.1.
- 1-Acyl-sn-glycero-3-phosphoethanolamine (n-C16:1) + H2O -> Sn-Glycero-3-phosphoethanolamine + H+ + Hexadecenoate (n-C16:1) in the periplasm. Lysophospholipase L1 (2-acylglycerophosphoethanolamine, n-C16:1) (periplasm), encoded by WP_071628148.1.
- H2O + Phosphatidylethanolamine (dioctadecanoyl, n-C18:0) -> 1-Acyl-sn-glycero-3-phosphoethanolamine (n-C18:0) + H+ + Octadecanoate (n-C18:0) in the periplasm. Phospholipase A2 (phosphatidylethanolamine, n-C18:0) (periplasm), encoded by WP_071627800.1.
- 1-Acyl-sn-glycero-3-phosphoethanolamine (n-C18:0) + H2O -> Sn-Glycero-3-phosphoethanolamine + H+ + Octadecanoate (n-C18:0) in the periplasm. Lysophospholipase L1 (2-acylglycerophosphoethanolamine, n-C18:0) (periplasm), encoded by WP_071628148.1.
- H2O + Phosphatidylethanolamine (dioctadec-11-enoyl, n-C18:1) -> 1-Acyl-sn-glycero-3-phosphoethanolamine (n-C18:1) + H+ + Octadecenoate (n-C18:1) in the periplasm. Phospholipase A2 (phosphatidylethanolamine, n-C18:1) (periplasm), encoded by WP_071627800.1.
- 1-Acyl-sn-glycero-3-phosphoethanolamine (n-C18:1) + H2O -> Sn-Glycero-3-phosphoethanolamine + H+ + Octadecenoate (n-C18:1) in the periplasm. Lysophospholipase L1 (2-acylglycerophosphoethanolamine, n-C18:1) (periplasm), encoded by WP_071628148.1.

Genes: WP_071628081.1, WP_071627570.1, WP_071625818.1, WP_071625890.1, WP_071626464.1, WP_071626461.1, WP_071625084.1, WP_071626587.1, WP_071628263.1, WP_071628148.1, WP_071627800.1, WP_071625423.1